Organism: Rhizobium aethiopicum. Proteins placed by automatic annotation (unreviewed entries).

Sub-pathway: heme A from heme O
Step 1 of 1: heme a synthase (EC 1.17.99.9). Genes: ctaA (GGD53_000364, A0A7W6Q6B7)
  Fe(II)-heme o + 2 A + H2O = Fe(II)-heme a + 2 AH2 [RHEA:63388]

Pathway: heme A biosynthesis (porphyrin-containing compound metabolism) in Rhizobium aethiopicum.
